Methylglyoxal degradation in Herminiimonas arsenicoxydans

Class: Secondary metabolite metabolism. Proteins placed by automatic annotation (unreviewed entries).

Sub-pathway: (R)-lactate from methylglyoxal
Step 1 of 2: lactoylglutathione lyase (EC 4.4.1.5). Genes: gloA (HEAR0370, A4G257)
  (R)-S-lactoylglutathione = methylglyoxal + glutathione [RHEA:19069]
